Pyrimidine degradation in Raineyella fluvialis CBA3103

Genome GCF_009646095.1 (Actinomycetota); 6 of 7 orthologous groups present.

- SsuD, Pyrimidine monooxygenase RutA (COG2141; EC 1.14.99.46): Rai3103_RS00900 (WP_153570990.1, 346 aa), Rai3103_RS04635 (WP_153571598.1, 396 aa), Rai3103_RS06200 (WP_153571852.1, 328 aa), Rai3103_RS06635 (WP_153571924.1, 395 aa), Rai3103_RS15255 (WP_153573290.1, 382 aa), Rai3103_RS15265 (WP_228488977.1, 500 aa), Rai3103_RS15280 (WP_153573293.1, 454 aa), Rai3103_RS16105 (WP_153573418.1, 352 aa)
- RidA, Enamine deaminase RidA (COG0251; EC 3.5.99.10): Rai3103_RS03210 (WP_153571368.1, 152 aa), Rai3103_RS06165 (WP_228489220.1, 347 aa), Rai3103_RS08515 (WP_228488800.1, 136 aa), Rai3103_RS17630 (WP_239022434.1, 69 aa)
- NfnB, Malonic semialdehyde reductase (COG0778; EC 1.1.1.298): Rai3103_RS02180 (WP_153571214.1, 195 aa), Rai3103_RS09880 (WP_153572464.1, 585 aa)
- YdfG, 3-hydroxy acid dehydrogenase (COG4221; 1.1.1.298;EC 1.1.1.381): Rai3103_RS02790 (WP_239022379.1, 275 aa), Rai3103_RS08695 (WP_153572265.1, 230 aa), Rai3103_RS10180 (WP_153572512.1, 255 aa)
- RutF, NADH-flavin reductase (COG1853; EC 1.5.1.42): Rai3103_RS11070 (WP_194793104.1, 173 aa), Rai3103_RS16060 (WP_194793180.1, 137 aa)
- UraA, Xanthine/uracil permease (COG2233): Rai3103_RS06325 (WP_153571871.1, 642 aa), Rai3103_RS08055 (WP_228489263.1, 477 aa)
Not found in this genome: PncA (COG1335)
